Oxidative phosphorylation - Flavobacterium branchiophilum
KEGG pathway fbr00190
Organism: Flavobacterium branchiophilum (Prokaryotes > Bacteria > Bacteroidota > Flavobacterium)
Derived from the reference map by orthology, which does not show that the pathway is active here.
Only part of this genome's gene assignments is listed here.
Class: Metabolism > Energy metabolism

[Reactions]
* Succinate + Quinone => Fumarate + Hydroquinone. Quinone + Succinate <=> Hydroquinone + Fumarate (R02164, EC 1.3.5.1). Catalysed by succinate dehydrogenase flavoprotein subunit: sdhA (FBFL15_0103); succinate dehydrogenase iron-sulfur subunit: sdhB (FBFL15_0104); succinate dehydrogenase cytochrome b subunit: sdhC (FBFL15_0102).
* Ubiquinone + NADH + H+ => Ubiquinol + NAD+. Ubiquinone + NADH + H+ + 4 H+ <=> Ubiquinol + NAD+ + 4 H+ (R11945, EC 7.1.1.2). Catalysed by NADH-quinone oxidoreductase subunit A: nuoA (FBFL15_0632); NADH-quinone oxidoreductase subunit B: nuoB (FBFL15_0631); NADH-quinone oxidoreductase subunit C: nuoC (FBFL15_0630); NADH-quinone oxidoreductase subunit D: nuoD (FBFL15_0629); NADH-quinone oxidoreductase subunit E: nuoE (FBFL15_0628); NADH-quinone oxidoreductase subunit F: nuoF (FBFL15_0625); NADH-quinone oxidoreductase subunit G: nuoG (FBFL15_0624); NADH-quinone oxidoreductase subunit H: nuoH (FBFL15_0623); NADH-quinone oxidoreductase subunit I: nuoI (FBFL15_0622); NADH-quinone oxidoreductase subunit J: nuoJ (FBFL15_0621); NADH-quinone oxidoreductase subunit K: nuoK (FBFL15_0620); NADH-quinone oxidoreductase subunit L: nuoL (FBFL15_0619); NADH-quinone oxidoreductase subunit M: nuoM (FBFL15_0618); NADH-quinone oxidoreductase subunit N: nuoN (FBFL15_0187).

[Other genes on the map]
* ccoP (FBFL15_2020): cytochrome c oxidase cbb3-type subunit III [K00406]
* ccoQ (FBFL15_2019): cytochrome c oxidase cbb3-type subunit IV [K00407]
* cydA (FBFL15_1137): cytochrome bd ubiquinol oxidase subunit I [K00425; EC 7.1.1.7]
* FBFL15_1138: Cytochrome D ubiquinol oxidase, subunit II [K00426; EC 7.1.1.7]
* ppk (FBFL15_1613): polyphosphate kinase [K00937; EC 2.7.4.1]
* ppa (FBFL15_0582): inorganic pyrophosphatase [K01507; EC 3.6.1.1]
* atpB (FBFL15_0147): F-type H+-transporting ATPase subunit a [K02108]
* atpF (FBFL15_0145): F-type H+-transporting ATPase subunit b [K02109]
* atpE (FBFL15_0146): F-type H+-transporting ATPase subunit c [K02110]
* atpA (FBFL15_0143): F-type H+/Na+-transporting ATPase subunit alpha [K02111; EC 7.1.2.2, 7.2.2.1]
* atpD (FBFL15_2765): F-type H+/Na+-transporting ATPase subunit beta [K02112; EC 7.1.2.2, 7.2.2.1]
* atpH (FBFL15_0144): F-type H+-transporting ATPase subunit delta [K02113]
* atpC (FBFL15_2764): F-type H+-transporting ATPase subunit epsilon [K02114]
* atpG (FBFL15_0142): F-type H+-transporting ATPase subunit gamma [K02115]
* cyoE (FBFL15_2239): heme o synthase [K02257; EC 2.5.1.141]
* ctaA (FBFL15_1694): heme a synthase [K02259; EC 1.17.99.9]
* ctaD (FBFL15_0339): cytochrome c oxidase subunit I [K02274; EC 7.1.1.9]
* ctaC (FBFL15_0338): cytochrome c oxidase subunit II [K02275; EC 7.1.1.9]
* ndh (FBFL15_2596): NADH:quinone reductase (non-electrogenic) [K03885; EC 1.6.5.9]
* ccoN_ccoO (FBFL15_2018): cytochrome c oxidase cbb3-type subunit I/II [K15862; EC 7.1.1.9]

[Modules complete in this genome]
* Cytochrome c oxidase, cbb3-type (M00156)
* NADH:quinone oxidoreductase, prokaryotes (M00144)
* Cytochrome c oxidase, prokaryotes (M00155)
* F-type ATPase, prokaryotes and chloroplasts (M00157)
